Organism: Planctomicrobium piriforme. Proteins placed by automatic annotation (unreviewed entries).

Sub-pathway: CDP-diacylglycerol from sn-glycerol 3-phosphate
Step 3 of 3: phosphatidate cytidylyltransferase (EC 2.7.7.41). Genes: SAMN05421753_104126 (A0A1I3E934)
  a 1,2-diacyl-sn-glycero-3-phosphate + CTP + H(+) = a CDP-1,2-diacyl-sn-glycerol + diphosphate [RHEA:16229]

Pathway: CDP-diacylglycerol biosynthesis (phospholipid metabolism) in Planctomicrobium piriforme.
